Pathway: Arginine biosynthesis - Vibrio paracholerae
KEGG pathway vpl00220
Organism: Vibrio paracholerae (Prokaryotes > Bacteria > other Gammaproteobacteria > Vibrio)
The steps and any description are KEGG's general ones. This genome's genes are matched to them by orthology.
Class: Metabolism > Amino acid metabolism

## Ornithine biosynthesis, glutamate => ornithine (module M00028, complete in this genome)
(1) L-Glutamate => N-Acetyl-L-glutamate. Acetyl-CoA + L-Glutamate <=> CoA + N-Acetyl-L-glutamate (R00259, EC 2.3.1.1). Catalysed by amino-acid N-acetyltransferase: argA (SA104470976_00501); N-acetylglutamate synthase: ypeA_2 (SA104470976_03186).
(2) N-Acetyl-L-glutamate => N-Acetyl-L-glutamate 5-phosphate. ATP + N-Acetyl-L-glutamate <=> ADP + N-Acetyl-L-glutamate 5-phosphate (R02649, EC 2.7.2.8). Catalysed by acetylglutamate kinase: argB (SA104470976_00188).
(3) N-Acetyl-L-glutamate 5-phosphate => N-Acetyl-L-glutamate 5-semialdehyde. N-Acetyl-L-glutamate 5-semialdehyde + Orthophosphate + NADP+ <=> N-Acetyl-L-glutamate 5-phosphate + NADPH + H+ (R03443, EC 1.2.1.38). Catalysed by N-acetyl-gamma-glutamyl-phosphate reductase: argC (SA104470976_00187).
(4) N-Acetyl-L-glutamate 5-semialdehyde => N-Acetylornithine. N-Acetylornithine + 2-Oxoglutarate <=> N-Acetyl-L-glutamate 5-semialdehyde + L-Glutamate (R02283, EC 2.6.1.11). Catalysed by acetylornithine/N-succinyldiaminopimelate aminotransferase: argD (SA104470976_00212).
(5) N-Acetylornithine => L-Ornithine. N-Acetylornithine + H2O <=> Acetate + L-Ornithine (R00669, EC 3.5.1.16). Catalysed by acetylornithine deacetylase: argE (SA104470976_00186).

## Arginine biosynthesis, ornithine => arginine (module M00844, complete in this genome)
(1) Carbamoyl phosphate + L-Ornithine => L-Citrulline. Carbamoyl phosphate + L-Ornithine <=> Orthophosphate + L-Citrulline (R01398, EC 2.1.3.3). Catalysed by ornithine carbamoyltransferase: argF (SA104470976_00313).
(2) L-Citrulline + L-Aspartate => N-(L-Arginino)succinate. ATP + L-Citrulline + L-Aspartate <=> AMP + Diphosphate + N-(L-Arginino)succinate (R01954, EC 6.3.4.5). Catalysed by argininosuccinate synthase: argG (SA104470976_00189).
(3) N-(L-Arginino)succinate => L-Arginine + Fumarate. N-(L-Arginino)succinate <=> Fumarate + L-Arginine (R01086, EC 4.3.2.1). Catalysed by argininosuccinate lyase: argH (SA104470976_00190).

## Ornithine-ammonia cycle (module M00978, partly present)
(1) Ammonia => L-Glutamine. ATP + L-Glutamate + Ammonia <=> ADP + Orthophosphate + L-Glutamine (R00253, EC 6.3.1.2). Catalysed by glutamine synthetase: glnA (SA104470976_00087).
(2) L-Glutamine => Carbamoyl phosphate. 2 ATP + L-Glutamine + HCO3- + H2O <=> 2 ADP + Orthophosphate + L-Glutamate + Carbamoyl phosphate (R00575, EC 6.3.5.5). Catalysed by carbamoyl-phosphate synthase large subunit: carB (SA104470976_00436); carbamoyl-phosphate synthase small subunit: carA (SA104470976_00435).
(3) Carbamoyl phosphate => L-Citrulline. Reaction R01398 (argF), as in step 1 of module M00844.
(4) L-Citrulline => N-(L-Arginino)succinate. Reaction R01954 (argG), as in step 2 of module M00844.
(5) N-(L-Arginino)succinate => L-Arginine. Reaction R01086 (argH), as in step 3 of module M00844.
(6) L-Arginine => CO2 + Ammonia. Reaction R13308. No gene is listed for this step.

## Further reactions
  N-Acetyl-L-citrulline => L-Citrulline. N-Acetyl-L-citrulline + H2O <=> Acetate + L-Citrulline (R09107, EC 3.5.1.16). Catalysed by acetylornithine deacetylase: argE.
  L-Glutamate <=> Ammonia. L-Glutamate + NAD+ + H2O <=> 2-Oxoglutarate + Ammonia + NADH + H+ (R00243, EC 1.4.1.2). Catalysed by glutamate dehydrogenase: gdhB (SA104470976_01228).
  L-Arginine <=> L-Citrulline. L-Arginine + H2O <=> L-Citrulline + Ammonia (R00552, EC 3.5.3.6). Catalysed by arginine deiminase: arcA_2 (SA104470976_02287).
  L-Glutamine => Ammonia. L-Glutamine + H2O <=> L-Glutamate + Ammonia (R00256, EC 3.5.1.2, 6.3.5.5). Catalysed by glutaminase: glsA (SA104470976_02246); carbamoyl-phosphate synthase large subunit: carB; carbamoyl-phosphate synthase small subunit: carA.
  2-Oxoglutarate => L-Glutamate. L-Alanine + 2-Oxoglutarate <=> Pyruvate + L-Glutamate (R00258, EC 2.6.1.2). Catalysed by alanine-synthesizing transaminase: SA104470976_01682.
  2-Oxoglutarate => L-Glutamate. L-Aspartate + 2-Oxoglutarate <=> Oxaloacetate + L-Glutamate (R00355, EC 2.6.1.1). Catalysed by aspartate aminotransferase: tyrB (SA104470976_03287).

## Compounds on the reference map, across all species
CO2; Ammonia; L-Glutamate; 2-Oxoglutarate; L-Aspartate; L-Arginine; L-Glutamine; L-Ornithine; Urea; Fumarate; Carbamoyl phosphate; HCO3-; L-Citrulline; N-Acetylornithine; N-Acetyl-L-glutamate; Urea-1-carboxylate; N-Acetyl-L-glutamate 5-semialdehyde; N-(L-Arginino)succinate; N-Acetyl-L-glutamate 5-phosphate; N-Acetyl-L-citrulline; LysW-L-glutamate; LysW-L-glutamyl 5-phosphate; LysW-L-glutamate 5-semialdehyde; LysW-L-ornithine

## Modules complete in this genome
  Ornithine biosynthesis, glutamate => ornithine (M00028)
  Arginine biosynthesis, ornithine => arginine (M00844)

## Related pathways
  Citrate cycle (TCA cycle); Pyrimidine metabolism; Alanine, aspartate and glutamate metabolism; Arginine and proline metabolism; D-Amino acid metabolism; Nitrogen metabolism
